Organism: Platysteira castanea. Proteins placed by automatic annotation (unreviewed entries).

Member: trimethyllysine dioxygenase (EC 1.14.11.8). Genes: Tmlhe (DYACAS_R08655, A0A7K5UTY2)
  N(6),N(6),N(6)-trimethyl-L-lysine + 2-oxoglutarate + O2 = (3S)-3-hydroxy-N(6),N(6),N(6)-trimethyl-L-lysine + succinate + CO2 [RHEA:14181]
Member: gamma-butyrobetaine dioxygenase (EC 1.14.11.1). Genes: Bbox1 (DYACAS_R01277, A0A7K5VBU6)
  4-(trimethylamino)butanoate + 2-oxoglutarate + O2 = carnitine + succinate + CO2 [RHEA:24028]

Pathway: carnitine biosynthesis (amine and polyamine biosynthesis) in Platysteira castanea.
